L-proline biosynthesis in Geotrypetes seraphini

Class: Amino-acid biosynthesis. Proteins placed by automatic annotation (unreviewed entries).

Sub-pathway: L-glutamate 5-semialdehyde from L-glutamate
Step 2 of 2: glutamate-5-semialdehyde dehydrogenase (EC 1.2.1.41); glutamate 5-kinase (EC 2.7.2.11). Genes: ALDH18A1 (A0A6P8QN12)
  L-glutamate 5-semialdehyde + phosphate + NADP(+) = L-glutamyl 5-phosphate + NADPH + H(+) [RHEA:19541]
  L-glutamate + ATP = L-glutamyl 5-phosphate + ADP [RHEA:14877]

Sub-pathway: L-glutamate 5-semialdehyde from L-ornithine
Step 1 of 1: ornithine aminotransferase (EC 2.6.1.13). Genes: LOC117354789 (A0A6P8PXJ2)
  a 2-oxocarboxylate + L-ornithine = L-glutamate 5-semialdehyde + an L-alpha-amino acid [RHEA:13877]
  L-ornithine + 2-oxoglutarate = L-glutamate 5-semialdehyde + L-glutamate [RHEA:25160]

Sub-pathway: L-proline from L-glutamate 5-semialdehyde
Step 1 of 1: pyrroline-5-carboxylate reductase (EC 1.5.1.2). Genes: LOC117348842 (A0A6P8PRC1), PYCR3 (A0A6P8Q2V2)
  L-proline + NAD(+) = (S)-1-pyrroline-5-carboxylate + NADH + 2 H(+) [RHEA:14105]
  L-proline + NADP(+) = (S)-1-pyrroline-5-carboxylate + NADPH + 2 H(+) [RHEA:14109]
Step 1 of 1: pyrroline-5-carboxylate reductase (EC 1.5.1.2). Genes: PYCR3 (A0A6P8PZF4)
  L-proline + NADP(+) = (S)-1-pyrroline-5-carboxylate + NADPH + 2 H(+) [RHEA:14109]
  L-proline + NAD(+) = (S)-1-pyrroline-5-carboxylate + NADH + 2 H(+) [RHEA:14105]
